Aromatic Compounds Degradation, B Ketoadipate pathway in Hydrogenophaga palleronii NBRC 102513
Subsystem of EMBL GEMs Hydrogenophaga palleronii NBRC 102513, a genome-scale metabolic model of Hydrogenophaga palleronii NBRC 102513. It holds 19 reactions and 17 genes.
The model file names no subsystems; reactions are grouped by the subsystem or pathway that their identifiers have in BiGG, VMH, KEGG or MetaCyc, so a group may be only a fragment of its pathway.

reaction | equation | compartment | EC | gene rule | PMID
4CMCOAS: 4-Coumarate:Coa Ligase (AMP-Forming) | ATP + CoA + Trans 4 Hydroxycinnamate → AMP + Diphosphate + P coumaroyl CoA C30H38N7O18P3S1 | cytosol | 6.2.1.12 | WP_084360798.1 | -
COCOAHA: Enoyl CoA hydratasealdolase | H2O + P coumaroyl CoA C30H38N7O18P3S1 → Acetyl-CoA + 4-Hydroxybenzaldehyde | cytosol | - | WP_066266771.1 | -
4HBHYOX: 4 hydroxybenzoate NADPHoxygen oxidoreductase  3 hydroxylating | 4-Hydroxybenzoate + H+ + NADPH + O2 → H2O + NADP+ + 3,4-Dihydroxybenzoate | cytosol | 1.14.13.33 | WP_066265302.1 | -
BZ12DOX: Benzoate 1,2-dioxygenase | H+ + NADH + O2 + Benzoate → NAD+ + Cis-1,2-Dihydroxycyclohexa-3,5-diene-1-carboxylate | cytosol | 1.14.12.10 | WP_066266435.1 and WP_066266852.1 and WP_084360418.1 | -
BZDIOLDH: 1,2-dihydrodihydroxybenzoate dehydrogenase | NAD+ + Cis-1,2-Dihydroxycyclohexa-3,5-diene-1-carboxylate → CO2 + NADH + Catechol | cytosol | 1.3.1.25 | WP_066266666.1 | -
CATDOX: Catechol 1,2-dioxygenase; | O2 + Catechol → 2 H+ + Cis,cis-Muconate | cytosol | 1.13.11.1 | WP_066270332.1 or WP_066272099.1 | -
MUCCYCI: Muconate cycloisomerase | H+ + Cis,cis-Muconate ⇌ Mucolactone | cytosol | 5.5.1.1 | WP_066269076.1 | -
MUCLI: Mucolactone isomerase | Mucolactone ⇌ 5-Oxo-4,5-dihydrofuran-2-acetate | cytosol | 5.3.3.4 | - | -
OXOAEL: 3-oxoadipate enol-lactone hydrolase | H2O + 5-Oxo-4,5-dihydrofuran-2-acetate → H+ + 3-Oxoadipate | cytosol | 3.1.1.24 | WP_066271622.1 | -
3OADPCOAT: 3-oxoadipate CoA-transferase | Succinyl-CoA + 3-Oxoadipate → 3-Oxoadipyl-CoA + Succinate | cytosol | 2.8.3.6 | WP_066267502.1 and WP_066267504.1 | -
CAFFCOA: Feruloyl coenzyme A synthetase  AMP forming | ATP + CoA + 3,4-Dihydroxy-trans-cinnamate → AMP + Diphosphate + Caffeoyl-CoA | cytosol | 6.2.1.12 | WP_084360798.1 | -
CACOAHA: Enoyl CoA hydratasealdolase | H2O + Caffeoyl-CoA → Acetyl-CoA + 3,4-dihydroxybenzaldehyde | cytosol | - | WP_066266771.1 | -
VNDH_3: VNDH 3 | H2O + NAD+ + 3,4-dihydroxybenzaldehyde → 2 H+ + NADH + 3,4-Dihydroxybenzoate | cytosol | - | WP_066270685.1 | -
COALCDH: Coniferyl alcohol dehydrogenase | NAD+ + Coniferol → H+ + NADH + Coniferyl aldehyde | cytosol | - | - | -
COALDDH: Coniferyl aldehyde dehydrogenase | H2O + NAD+ + Coniferyl aldehyde → 2 H+ + NADH + Ferulate | cytosol | 1.2.1.68 | WP_066270102.1 | -
FERULCOAS: Feruloyl coenzyme A synthetase  AMP forming | ATP + CoA + Ferulate → AMP + Diphosphate + Feruloyl-CoA | cytosol | 6.2.1.34 | WP_084360798.1 | -
FCOAHA: Enoyl coa hydratasealdolase | H2O + Feruloyl-CoA → Acetyl-CoA + Vanillin | cytosol | 4.1.2.41 | WP_066266771.1 | -
VNDH: VanillinNAD oxidoreductase | H2O + NAD+ + Vanillin → 2 H+ + NADH + Vanillate | cytosol | 1.2.1.67 | WP_066270685.1 | -
VNTDM: Vanillateoxygen oxidoreductase  demethylating | H+ + NADH + O2 + Vanillate → Formaldehyde + H2O + NAD+ + 3,4-Dihydroxybenzoate | cytosol | 1.14.13.82 | WP_066266406.1 and WP_066268969.1 | -

Genes: WP_066267502.1, WP_066267504.1, WP_084360798.1, WP_066265302.1, WP_066266435.1, WP_066266852.1, WP_084360418.1, WP_066266666.1, WP_066266771.1, WP_066270332.1, WP_066272099.1, WP_066270102.1, WP_066269076.1, WP_066271622.1, WP_066270685.1, WP_066266406.1, WP_066268969.1